Regulon: LOC104097367 targets
Species: Nicotiana tomentosiformis
Database: PlantRegMap

Genes with the motif in their promoter (532):
LOC104084584, LOC104084593, LOC104084781, LOC104084806, LOC104084829, LOC104084853, LOC104084858, LOC104084960, LOC104085027, LOC104085071, LOC104085121, LOC104085145, LOC104085162, LOC104085322, LOC104085323, LOC104085324, LOC104085471, LOC104085512, LOC104085535, LOC104085644, LOC104085824, LOC104085860, LOC104085991, LOC104086129, LOC104086175,
LOC104086196, LOC104086202, LOC104086216, LOC104086268, LOC104086299, LOC104086364, LOC104086438, LOC104086506, LOC104086518, LOC104086676, LOC104086875, LOC104086975, LOC104086986, LOC104087014, LOC104087045, LOC104087091, LOC104087218, LOC104087292, LOC104087311, LOC104087336, LOC104087406, LOC104087445, LOC104087533, LOC104087606, LOC104087774,
LOC104087779, LOC104087854, LOC104087873, LOC104087912, LOC104088024, LOC104088065, LOC104088066, LOC104088123, LOC104088147, LOC104088205, LOC104088212, LOC104088238, LOC104088278, LOC104088317, LOC104088332, LOC104088357, LOC104088438, LOC104088527, LOC104088559, LOC104088622, LOC104088818, LOC104088889, LOC104089077, LOC104089203, LOC104089256,
LOC104089327, LOC104089342, LOC104089400, LOC104089495, LOC104089581, LOC104089618, LOC104089809, LOC104089844, LOC104089881, LOC104090005, LOC104090059, LOC104090206, LOC104090238, LOC104090306, LOC104090324, LOC104090458, LOC104090651, LOC104090663, LOC104090856, LOC104090890, LOC104090917, LOC104090919, LOC104091046, LOC104091064, LOC104091147,
LOC104091357, LOC104091427, LOC104091551, LOC104091627, LOC104091693, LOC104091850, LOC104091979, LOC104091981, LOC104092103, LOC104092156, LOC104092167, LOC104092244, LOC104092356, LOC104092368, LOC104092382, LOC104092384, LOC104092468, LOC104092471, LOC104092623, LOC104092722, LOC104092757, LOC104092758, LOC104092779, LOC104092810, LOC104093050,
LOC104093081, LOC104093135, LOC104093170, LOC104093244, LOC104093322, LOC104093458, LOC104093594, LOC104093636, LOC104093985, LOC104093992, LOC104093996, LOC104094061, LOC104094138, LOC104094214, LOC104094318, LOC104094387, LOC104094392, LOC104094477, LOC104094617, LOC104094730, LOC104094812, LOC104094922, LOC104094933, LOC104094935, LOC104094946,
LOC104094971, LOC104095207, LOC104095494, LOC104095665, LOC104095685, LOC104095743, LOC104095824, LOC104095836, LOC104095837, LOC104095863, LOC104095941, LOC104096001, LOC104096057, LOC104096184, LOC104096281, LOC104096286, LOC104096374, LOC104096505, LOC104096527, LOC104096543, LOC104096546, LOC104096569, LOC104096591, LOC104096902, LOC104096903,
LOC104097010, LOC104097034, LOC104097049, LOC104097120, LOC104097238, LOC104097369, LOC104097384, LOC104097432, LOC104097433, LOC104097465, LOC104097521, LOC104097649, LOC104097762, LOC104097840, LOC104097858, LOC104097874, LOC104097921, LOC104097938, LOC104098022, LOC104098079, LOC104098137, LOC104098154, LOC104098293, LOC104098348, LOC104098381,
LOC104098470, LOC104098529, LOC104098575, LOC104098606, LOC104098632, LOC104098664, LOC104098694, LOC104098757, LOC104099009, LOC104099140, LOC104099298, LOC104099482, LOC104099548, LOC104099616, LOC104099749, LOC104099751, LOC104099971, LOC104100002, LOC104100115, LOC104100171, LOC104100196, LOC104100365, LOC104100374, LOC104100484, LOC104100520,
LOC104100613, LOC104100615, LOC104100710, LOC104100815, LOC104100856, LOC104100861, LOC104100883, LOC104100915, LOC104100925, LOC104100926, LOC104101182, LOC104101353, LOC104101385, LOC104101436, LOC104101516, LOC104101533, LOC104101799, LOC104101846, LOC104101903, LOC104102107, LOC104102179, LOC104102196, LOC104102236, LOC104102338, LOC104102353,
LOC104102395, LOC104102472, LOC104102505, LOC104102607, LOC104102702, LOC104102787, LOC104102833, LOC104102930, LOC104102945, LOC104102959, LOC104103037, LOC104103049, LOC104103074, LOC104103133, LOC104103263, LOC104103323, LOC104103455, LOC104103467, LOC104103721, LOC104103724, LOC104103751, LOC104103826, LOC104104204, LOC104104206, LOC104104296,
LOC104104399, LOC104104405, LOC104104584, LOC104104594, LOC104104799, LOC104104800, LOC104104825, LOC104104882, LOC104104911, LOC104104985, LOC104105015, LOC104105120, LOC104105148, LOC104105250, LOC104105290, LOC104105471, LOC104105485, LOC104105499, LOC104105525, LOC104105542, LOC104105559, LOC104105591, LOC104105708, LOC104105709, LOC104105745,
LOC104105940, LOC104106033, LOC104106074, LOC104106090, LOC104106243, LOC104106263, LOC104106342, LOC104106343, LOC104106346, LOC104106369, LOC104106413, LOC104106425, LOC104106556, LOC104106616, LOC104106771, LOC104106805, LOC104106825, LOC104106833, LOC104106962, LOC104107065, LOC104107137, LOC104107163, LOC104107168, LOC104107237, LOC104107281,
LOC104107420, LOC104107448, LOC104107535, LOC104107691, LOC104107697, LOC104107699, LOC104107846, LOC104108216, LOC104108242, LOC104108283, LOC104108335, LOC104108573, LOC104108632, LOC104108637, LOC104108645, LOC104108670, LOC104108686, LOC104108870, LOC104109045, LOC104109081, LOC104109106, LOC104109150, LOC104109178, LOC104109257, LOC104109272,
LOC104109301, LOC104109326, LOC104109336, LOC104109397, LOC104109417, LOC104109418, LOC104109469, LOC104109526, LOC104109562, LOC104109636, LOC104109660, LOC104109802, LOC104109849, LOC104109916, LOC104109920, LOC104109983, LOC104110231, LOC104110246, LOC104110270, LOC104110279, LOC104110308, LOC104110332, LOC104110370, LOC104110373, LOC104110401,
LOC104110454, LOC104110554, LOC104110733, LOC104110788, LOC104110791, LOC104110801, LOC104110816, LOC104110877, LOC104110991, LOC104111068, LOC104111072, LOC104111076, LOC104111262, LOC104111314, LOC104111388, LOC104111403, LOC104111492, LOC104111507, LOC104111539, LOC104111613, LOC104111805, LOC104111809, LOC104111933, LOC104111934, LOC104111991,
LOC104112209, LOC104112281, LOC104112329, LOC104112340, LOC104112433, LOC104112453, LOC104112464, LOC104112470, LOC104112523, LOC104112751, LOC104112759, LOC104112833, LOC104112863, LOC104112926, LOC104112927, LOC104112947, LOC104112968, LOC104113084, LOC104113256, LOC104113326, LOC104113417, LOC104113557, LOC104113567, LOC104113586, LOC104113601,
LOC104113688, LOC104113717, LOC104113839, LOC104113913, LOC104113949, LOC104114190, LOC104114230, LOC104114279, LOC104114311, LOC104114531, LOC104114605, LOC104114683, LOC104115003, LOC104115303, LOC104115337, LOC104115480, LOC104115495, LOC104115519, LOC104115523, LOC104115635, LOC104115804, LOC104115917, LOC104115934, LOC104116014, LOC104116042,
LOC104116056, LOC104116067, LOC104116163, LOC104116189, LOC104116353, LOC104116398, LOC104116435, LOC104116529, LOC104116567, LOC104116580, LOC104116591, LOC104116632, LOC104116643, LOC104116684, LOC104116832, LOC104116893, LOC104116929, LOC104117347, LOC104117416, LOC104117592, LOC104117597, LOC104117723, LOC104117777, LOC104117891, LOC104117893,
LOC104117902, LOC104117916, LOC104117961, LOC104118132, LOC104118278, LOC104118281, LOC104118284, LOC104118391, LOC104118460, LOC104118490, LOC104118573, LOC104118577, LOC104118727, LOC104118758, LOC104118777, LOC104118783, LOC104118818, LOC104118835, LOC104118843, LOC104118864, LOC104118915, LOC104118938, LOC104118962, LOC104119032, LOC104119045,
LOC104119123, LOC104119164, LOC104119213, LOC104119420, LOC104119433, LOC104119619, LOC104119834, LOC104119882, LOC104119883, LOC104119978, LOC104120106, LOC104120445, LOC104120565, LOC104120693, LOC104120751, LOC104120760, LOC104120762, LOC104120884, LOC104120992, LOC104120996, LOC104121032, LOC104121065, LOC104121117, LOC104121195, LOC104121198,
LOC104121255, LOC104121310, LOC104121349, LOC104121643, psbC, TRNAK-UUU, TRNAS-AGA
